IMP biosynthesis via salvage pathway in Carnobacterium alterfunditum

Class: Purine metabolism. Proteins placed by automatic annotation (unreviewed entries).

Sub-pathway: IMP from hypoxanthine
Step 1 of 1: hypoxanthine phosphoribosyltransferase (EC 2.4.2.8). Genes: SAMN05878443_0571 (A0A1N6FF35)
  GMP + diphosphate = guanine + 5-phospho-alpha-D-ribose 1-diphosphate [RHEA:25424]
  IMP + diphosphate = hypoxanthine + 5-phospho-alpha-D-ribose 1-diphosphate [RHEA:17973]
